Protein pupylation in Stackebrandtia albiflava

Class: Protein modification. Proteins placed by automatic annotation (unreviewed entries).

Other members. Genes: pafA (LX16_5361, A0A562ULB1)
